# RNA processing > organelle machinery > RNA modification > C-to-U RNA editing > PPR-type RNA editing factor activities > RNA editing factor (PPME)

Organism: Phyllostachys edulis
Source: MapMan bin assignment (PLAZA 5.0)

Genes assigned to this bin (1):
- PH02Gene21753

Identifier: 16.11.3.3.4.58
Parent bin: RNA processing > organelle machinery > RNA modification > C-to-U RNA editing > PPR-type RNA editing factor activities
